Organism: Solanum lycopersicum
Source: MapMan bin assignment (PLAZA 5.0)

P4-type ATPase component (14):
LOC101248674, LOC101252122, LOC101253757, LOC101259344, LOC101260883, LOC101262795, Solyc01g011090.4, Solyc01g011100.2, Solyc02g069420.4, Solyc02g069430.4, Solyc02g086800.4, Solyc05g010120.4, Solyc11g017170.1, Solyc12g062510.1

Regulatory component (3):
- LOC101256591 (ALA-interacting subunit 1)
- LOC101262267 (ALA-interacting subunit 5)
- Solyc08g023460.4

MapMan bin: Lipid metabolism > lipid trafficking > endoplasmic reticulum-plastid lipid transfer > phospholipid transverse translocation > ALA-ALIS flippase complex
Identifier: 5.8.2.1.1
Parent bin: Lipid metabolism > lipid trafficking > endoplasmic reticulum-plastid lipid transfer > phospholipid transverse translocation
Child terms with annotated genes: Lipid metabolism > lipid trafficking > endoplasmic reticulum-plastid lipid transfer > phospholipid transverse translocation > ALA-ALIS flippase complex > P4-type ATPase component ALA (14); Lipid metabolism > lipid trafficking > endoplasmic reticulum-plastid lipid transfer > phospholipid transverse translocation > ALA-ALIS flippase complex > regulatory component ALIS (3)
